[NiFe] hydrogenase maturation in Hydrogenibacillus schlegelii

Class: Protein modification. Proteins placed by automatic annotation (unreviewed entries).

Member. Genes: SA87_11430 (A0A179ITD5)
  C-terminal L-cysteinyl-[HypE protein] + carbamoyl phosphate + ATP + H2O = C-terminal S-carboxamide-L-cysteinyl-[HypE protein] + AMP + phosphate + diphosphate + H(+) [RHEA:55636]
